# Glycine, serine and threonine metabolism - Neisseria chenwenguii
KEGG pathway nei00260
Organism: Neisseria chenwenguii (Prokaryotes > Bacteria > Betaproteobacteria > Neisseria)
The steps and any description are KEGG's general ones. This genome's genes are matched to them by orthology.
Class: Metabolism > Amino acid metabolism

Threonine biosynthesis, aspartate => homoserine => threonine (module M00018, complete in this genome)
1. L-Aspartate => 4-Phospho-L-aspartate. ATP + L-Aspartate <=> ADP + 4-Phospho-L-aspartate (R00480, EC 2.7.2.4). Catalysed by aspartate kinase: BG910_11400.
2. 4-Phospho-L-aspartate => L-Aspartate 4-semialdehyde. L-Aspartate 4-semialdehyde + Orthophosphate + NADP+ <=> 4-Phospho-L-aspartate + NADPH + H+ (R02291, EC 1.2.1.11). Catalysed by aspartate-semialdehyde dehydrogenase: asd (BG910_05075).
3. L-Aspartate 4-semialdehyde <=> L-Homoserine. L-Homoserine + NAD+ <=> L-Aspartate 4-semialdehyde + NADH + H+ (R01773, EC 1.1.1.3). Catalysed by homoserine dehydrogenase: BG910_00300. Alternatively: L-Homoserine + NADP+ <=> L-Aspartate 4-semialdehyde + NADPH + H+ (R01775, EC 1.1.1.3). Catalysed by homoserine dehydrogenase: BG910_00300.
4. L-Homoserine => O-Phospho-L-homoserine. ATP + L-Homoserine <=> ADP + O-Phospho-L-homoserine (R01771, EC 2.7.1.39). Catalysed by homoserine kinase type II: thrB (BG910_07585).
5. O-Phospho-L-homoserine => L-Threonine. O-Phospho-L-homoserine + H2O <=> L-Threonine + Orthophosphate (R01466, EC 4.2.3.1). Catalysed by threonine synthase: BG910_00405.

Serine biosynthesis, glycerate-3P => serine (module M00020, partly present)
1. 3-Phospho-D-glycerate <=> 3-Phosphonooxypyruvate. Reaction R01513. No gene is listed for this step.
2. 3-Phosphonooxypyruvate <=> O-Phospho-L-serine. O-Phospho-L-serine + 2-Oxoglutarate <=> 3-Phosphonooxypyruvate + L-Glutamate (R04173, EC 2.6.1.52). Catalysed by phosphoserine aminotransferase: serC (BG910_01655).
3. O-Phospho-L-serine => L-Serine. O-Phospho-L-serine + H2O <=> L-Serine + Orthophosphate (R00582, EC 3.1.3.3). Catalysed by phosphoserine phosphatase: serB (BG910_08430).

Further reactions
- L-Aspartate 4-semialdehyde => L-2,4-Diaminobutanoate. L-Glutamate + L-Aspartate 4-semialdehyde <=> 2-Oxoglutarate + L-2,4-Diaminobutanoate (R06977, EC 2.6.1.76). Catalysed by diaminobutyrate-2-oxoglutarate transaminase: BG910_10235.
- Glycine <=> L-Serine. 5,10-Methylenetetrahydrofolate + Glycine + H2O <=> Tetrahydrofolate + L-Serine (R00945, EC 2.1.2.1). Catalysed by glycine hydroxymethyltransferase: glyA (BG910_11500).
- L-Serine => Pyruvate. L-Serine <=> Pyruvate + Ammonia (R00220, EC 4.3.1.17, 4.3.1.19). Catalysed by L-serine dehydratase: BG910_10555; threonine dehydratase: ilvA (BG910_09440).
- Dihydrolipoylprotein => Lipoylprotein. Dihydrolipoylprotein + NAD+ <=> Lipoylprotein + NADH + H+ (R03815, EC 1.8.1.4). Catalysed by dihydrolipoyl dehydrogenase: lpdA (BG910_00800), lpdA (BG910_01920), BG910_02190.
- L-2,4-Diaminobutanoate => 1,3-Diaminopropane. L-2,4-Diaminobutanoate <=> 1,3-Diaminopropane + CO2 (R07650, EC 4.1.1.86). Catalysed by L-2,4-diaminobutyrate decarboxylase: BG910_10240.
- L-Allothreonine => L-2-Amino-3-oxobutanoic acid. L-Allothreonine + NADP+ <=> L-2-Amino-3-oxobutanoic acid + NADPH + H+ (R10851, EC 1.1.1.381). Catalysed by 3-hydroxy acid dehydrogenase / malonic semialdehyde reductase: BG910_08845.
- L-Threonine => 2-Oxobutanoate. L-Threonine <=> 2-Oxobutanoate + Ammonia (R00996, EC 4.3.1.19). Catalysed by threonine dehydratase: ilvA.
- L-Serine <=> D-Serine (R00589, EC 5.1.1.10). Catalysed by amino-acid racemase: BG910_09115.
- L-Serine => Phosphatidylserine. CDP-diacylglycerol + L-Serine <=> CMP + Phosphatidylserine (R01800, EC 2.7.8.8). Catalysed by CDP-diacylglycerol---serine O-phosphatidyltransferase: pssA (BG910_02635).
- L-Serine => L-Tryptophan. L-Serine + Indoleglycerol phosphate <=> L-Tryptophan + D-Glyceraldehyde 3-phosphate + H2O (R02722, EC 4.2.1.20). Catalysed by tryptophan synthase alpha chain: BG910_02255; tryptophan synthase beta chain: trpB (BG910_11390).
- D-Glycerate <=> Hydroxypyruvate. D-Glycerate + NAD+ <=> Hydroxypyruvate + NADH + H+ (R01388, EC 1.1.1.29). Catalysed by glycerate dehydrogenase: BG910_05800.
- D-Glycerate => 2-Phospho-D-glycerate. D-Glycerate + ATP <=> 2-Phospho-D-glycerate + ADP (R08572, EC 2.7.1.165). Catalysed by glycerate 2-kinase: BG910_01770.
- 2-Phospho-D-glycerate <=> 3-Phospho-D-glycerate (R01518, EC 5.4.2.11). Catalysed by 2,3-bisphosphoglycerate-dependent phosphoglycerate mutase: gpmA (BG910_06700).

Other genes on the map
- gcvH (BG910_09110): glycine cleavage system protein H [K02437]

Modules complete in this genome
- Threonine biosynthesis, aspartate => homoserine => threonine (M00018)
